Thymidylate biosynthesis in Aureimonas AU20

Genome GCF_001442755.1 (Alphaproteobacteria); 4 of 7 orthologous groups present.

- Dcd, dCTP deaminase (COG0717; EC 3.5.4.13): M673_RS15520 (WP_061976927.1, 360 aa)
- Dut, dUTP pyrophosphatase (dUTPase) (COG0756; EC 3.6.1.23): M673_RS00440 (WP_061972758.1, 155 aa)
- ThyX, Thymidylate synthase, FAD-dependent (COG1351; EC 2.1.1.148): M673_RS12215 (WP_061976314.1, 222 aa), M673_RS13950 (WP_202814331.1, 315 aa)
- Tmk, Thymidylate kinase (COG0125; EC 2.7.4.9): M673_RS11110 (WP_061976125.1, 233 aa)
Not found in this genome: NrdD (COG1328), Dut2 (COG4508), ThyA (COG0207)
